Molybdopterin biosynthesis in Chitinophaga barathri

Class: Cofactor biosynthesis. Proteins placed by automatic annotation (unreviewed entries).

Member: molybdopterin adenylyltransferase (EC 2.7.7.75). Genes: EG028_18180 (A0A3N4M7W2)
  molybdopterin + ATP + H(+) = adenylyl-molybdopterin + diphosphate [RHEA:31331]
Member: molybdopterin molybdotransferase (EC 2.10.1.1). Genes: EG028_18175 (A0A3N4M854), EG028_00545 (A0A3N4MG55), EG028_08690 (A0A3N4MHY6)
  adenylyl-molybdopterin + molybdate = Mo-molybdopterin + AMP + H(+) [RHEA:35047]
Member: GTP 3',8-cyclase (EC 4.1.99.22). Genes: moaA (EG028_08660, A0A3N4MCG1), moaA (EG028_18170, A0A3N4MHL1)
  GTP + AH2 + S-adenosyl-L-methionine = (8S)-3',8-cyclo-7,8-dihydroguanosine 5'-triphosphate + 5'-deoxyadenosine + L-methionine + A + H(+) [RHEA:49576]
Member: cyclic pyranopterin monophosphate synthase (EC 4.6.1.17). Genes: moaC (EG028_08685, A0A3N4MH78)
  (8S)-3',8-cyclo-7,8-dihydroguanosine 5'-triphosphate = cyclic pyranopterin phosphate + diphosphate [RHEA:49580]
Other members. Genes: moaD (EG028_08670, A0A3N4N189)
